MapMan bin: DNA damage response > homologous recombination repair (HR) > single-strand annealing (SSA) pathway > protein factor (XRCC2)
Species: Solanum lycopersicum
Database: MapMan bin assignment (MapMan store resource 539)
Identifier: 14.3.6.3
Parent bin: DNA damage response > homologous recombination repair (HR) > single-strand annealing (SSA) pathway

Genes assigned to this bin (1):
- LOC101255234 (DNA repair protein XRCC2 homolog)
